Organism: Miscanthus sinensis
Source: MapMan bin assignment (PLAZA 5.0)

Genes assigned to this bin (2):
- Misin04G212600
- Misin03G197800

MapMan bin: Carbohydrate metabolism > starch metabolism > biosynthesis > plastidial phosphoglucose isomerase
Identifier: 3.2.2.1
Parent bin: Carbohydrate metabolism > starch metabolism > biosynthesis
